MapMan bin: DNA damage response > homologous recombination repair (HR)
Species: Amborella trichopoda
Database: MapMan bin assignment (PLAZA 5.0)
Identifier: 14.3
Parent bin: DNA damage response
Child terms with annotated genes: DNA damage response > homologous recombination repair (HR) > BRCA1-BARD1 DNA-damage response heterodimer (4); DNA damage response > homologous recombination repair (HR) > BRCC DNA-damage response complex (5); DNA damage response > homologous recombination repair (HR) > DNA resection MRE11-RAD50-NBS1 (MRN) complex (3); DNA damage response > homologous recombination repair (HR) > exonuclease (EXO1) (2); DNA damage response > homologous recombination repair (HR) > repair factor (MDC1) (1); DNA damage response > homologous recombination repair (HR) > Smc5-Smc6 complex (8); DNA damage response > homologous recombination repair (HR) > ssDNA endonuclease (COM1/SAE2) (1); DNA damage response > homologous recombination repair (HR) > single-strand annealing (SSA) pathway (3)

DNA damage response > homologous recombination repair (HR) > BRCA1-BARD1 DNA-damage response heterodimer (4):
ATR0736G050, ATR0602G265, ATR1098G120, ATR0736G145

DNA damage response > homologous recombination repair (HR) > BRCC DNA-damage response complex (5):
ATR1156G007, ATR0789G081, ATR0594G137, ATR0099G088, ATR0810G120

DNA damage response > homologous recombination repair (HR) > DNA resection MRE11-RAD50-NBS1 (MRN) complex (3):
- ATR0618G008
- ATR0693G020
- ATR0561G148

DNA damage response > homologous recombination repair (HR) > exonuclease (EXO1) (2):
- ATR0686G055
- ATR0763G174

DNA damage response > homologous recombination repair (HR) > repair factor (MDC1) (1):
- ATR0706G247

DNA damage response > homologous recombination repair (HR) > Smc5-Smc6 complex (8):
ATR0088G017, ATR0307G059, ATR0317G120, ATR0332G099, ATR0602G028, ATR0602G252, ATR0626G229, ATR0782G115

DNA damage response > homologous recombination repair (HR) > ssDNA endonuclease (COM1/SAE2) (1):
- ATR0824G264

DNA damage response > homologous recombination repair (HR) > single-strand annealing (SSA) pathway (3):
ATR0033G040, ATR0594G195, ATR0584G209
